Pathway: Sulfur relay system - Lactococcus cremoris subsp. cremoris KW2
KEGG pathway llw04122
Organism: Lactococcus cremoris subsp. cremoris KW2 (Prokaryotes > Bacteria > Bacilli > Lactococcus)
Projected from a reference pathway through KEGG orthologs, so not all of it need apply to this organism.
Class: Genetic Information Processing > Folding, sorting and degradation

[Interactions and regulation (reference wiring, genes placed by orthology)]
* kw2_0485 [iscS]/kw2_1916 [iscS] activates thiI.

[Genes]
* trmU (kw2_0781): tRNA (5-methylaminomethyl-2-thiouridylate)-methyltransferase TrmU [K00566; EC 2.8.1.13]
* thiI (kw2_0378): thiamine biosynthesis/tRNA modification protein ThiI [K03151; EC 2.8.1.4]
* kw2_0485: cysteine desulfurase [K04487; EC 2.8.1.7]
* kw2_1916: cysteine desulfurase [K04487; EC 2.8.1.7]
